Myo-inositol biosynthesis in Coccidioides immitis RS

Class: Polyol metabolism. Proteins placed by automatic annotation (unreviewed entries).

Sub-pathway: myo-inositol from D-glucose 6-phosphate
Step 1 of 2: inositol-3-phosphate synthase (EC 5.5.1.4). Genes: CIMG_00185 (J3KGG3)
  D-glucose 6-phosphate = 1D-myo-inositol 3-phosphate [RHEA:10716]
Step 2 of 2: inositol-phosphate phosphatase (EC 3.1.3.25). Genes: CIMG_08486 (A0A0E1RW42)
  a myo-inositol phosphate + H2O = myo-inositol + phosphate [RHEA:24056]
